Biotin biosynthesis in Chimaeribacter coloradensis

Class: Cofactor biosynthesis. Proteins placed by automatic annotation (unreviewed entries).

Sub-pathway: 7,8-diaminononanoate from 8-amino-7-oxononanoate (SAM route)
Step 1 of 1: adenosylmethionine--8-amino-7-oxononanoate transaminase (EC 2.6.1.62). Genes: bioA (CYR32_17860, A0A2N5DV86)
  (8S)-8-amino-7-oxononanoate + S-adenosyl-L-methionine = S-adenosyl-4-methylsulfanyl-2-oxobutanoate + (7R,8S)-7,8-diammoniononanoate [RHEA:16861]

Sub-pathway: biotin from 7,8-diaminononanoate
Step 1 of 2: dethiobiotin synthase (EC 6.3.3.3). Genes: bioD (CYR32_17880, A0A2N5DV55), bioD (CYR32_12720, A0A2N5E156)
  (7R,8S)-7,8-diammoniononanoate + CO2 + ATP = (4R,5S)-dethiobiotin + ADP + phosphate + 3 H(+) [RHEA:15805]
Step 2 of 2: biotin synthase (EC 2.8.1.6). Genes: bioB (CYR32_17865, A0A2N5DV58)
  (4R,5S)-dethiobiotin + (sulfur carrier)-SH + 2 reduced [2Fe-2S]-[ferredoxin] + 2 S-adenosyl-L-methionine = (sulfur carrier)-H + biotin + 2 5'-deoxyadenosine + 2 L-methionine + 2 oxidized [2Fe-2S]-[ferredoxin] [RHEA:22060]

Not placed at a step:
Member: enoyl-[acyl-carrier-protein] reductase (NADH) (EC 1.3.1.9). Genes: CYR32_02255 (A0A2N5EDJ9)
  a 2,3-saturated acyl-[ACP] + NAD(+) = a (2E)-enoyl-[ACP] + NADH + H(+) [RHEA:10240]
Member: malonyl-[acyl-carrier protein] O-methyltransferase (EC 2.1.1.197). Genes: bioC (CYR32_17875, A0A2N5DV56)
  malonyl-[ACP] + S-adenosyl-L-methionine = malonyl-[ACP] methyl ester + S-adenosyl-L-homocysteine [RHEA:17105]
Member: 8-amino-7-oxononanoate synthase (EC 2.3.1.47). Genes: bioF (CYR32_17870, A0A2N5DV52)
  6-carboxyhexanoyl-[ACP] + L-alanine + H(+) = (8S)-8-amino-7-oxononanoate + holo-[ACP] + CO2 [RHEA:42288]
Member: pimeloyl-[acyl-carrier protein] methyl ester esterase (EC 3.1.1.85). Genes: bioH (CYR32_08130, A0A2N5E6N8)
  6-carboxyhexanoyl-[ACP] methyl ester + H2O = 6-carboxyhexanoyl-[ACP] + methanol + H(+) [RHEA:42700]
